Potri.016G056500 targets
Populus trichocarpa, PlantRegMap

Method: promoter scan with the factor's binding motif, no further support

Genes with the motif in their promoter (448):
Potri.001G025000, Potri.001G026500, Potri.001G026600, Potri.001G028800, Potri.001G034400, Potri.001G077700, Potri.001G084500, Potri.001G086200, Potri.001G092300, Potri.001G102100, Potri.001G112500, Potri.001G114800, Potri.001G126500, Potri.001G174100, Potri.001G180100, Potri.001G186900, Potri.001G193500, Potri.001G205900, Potri.001G216500, Potri.001G218400, Potri.001G221200, Potri.001G235600, Potri.001G239100, Potri.001G244000, Potri.001G252600,
Potri.001G271400, Potri.001G294000, Potri.001G296400, Potri.001G298700, Potri.001G303200, Potri.001G310100, Potri.001G310400, Potri.001G311000, Potri.001G339400, Potri.001G348500, Potri.001G359200, Potri.001G366500, Potri.001G371000, Potri.001G381600, Potri.001G387100, Potri.001G387800, Potri.001G392900, Potri.001G400400, Potri.001G401100, Potri.001G416700, Potri.001G427200, Potri.001G429000, Potri.001G435600, Potri.001G461600, Potri.002G015300,
Potri.002G020800, Potri.002G026900, Potri.002G034500, Potri.002G049100, Potri.002G049300, Potri.002G061500, Potri.002G065700, Potri.002G074400, Potri.002G081400, Potri.002G094100, Potri.002G094800, Potri.002G098900, Potri.002G103200, Potri.002G104600, Potri.002G115200, Potri.002G120800, Potri.002G168600, Potri.002G173900, Potri.002G186700, Potri.002G203600, Potri.002G204100, Potri.002G204200, Potri.002G212600, Potri.002G213500, Potri.002G218700,
Potri.002G219000, Potri.002G225900, Potri.002G240900, Potri.002G241600, Potri.002G244400, Potri.002G256600, Potri.003G008800, Potri.003G011200, Potri.003G011600, Potri.003G024500, Potri.003G034800, Potri.003G042300, Potri.003G043000, Potri.003G045900, Potri.003G051400, Potri.003G053000, Potri.003G066100, Potri.003G066700, Potri.003G082700, Potri.003G095100, Potri.003G095200, Potri.003G107000, Potri.003G141500, Potri.003G144400, Potri.003G154700,
Potri.003G200300, Potri.004G000400, Potri.004G021500, Potri.004G024300, Potri.004G024600, Potri.004G042400, Potri.004G067100, Potri.004G075400, Potri.004G078100, Potri.004G080900, Potri.004G088300, Potri.004G103200, Potri.004G103300, Potri.004G125100, Potri.004G126900, Potri.004G133800, Potri.004G175200, Potri.004G175300, Potri.004G176100, Potri.004G179800, Potri.004G179900, Potri.004G180000, Potri.004G180100, Potri.004G180200, Potri.004G188900,
Potri.004G191000, Potri.004G211600, Potri.004G219700, Potri.004G222400, Potri.005G003500, Potri.005G014100, Potri.005G017100, Potri.005G025700, Potri.005G059300, Potri.005G070100, Potri.005G089000, Potri.005G100000, Potri.005G110000, Potri.005G110400, Potri.005G115400, Potri.005G137300, Potri.005G158200, Potri.005G159100, Potri.005G172900, Potri.005G174400, Potri.005G196400, Potri.005G199700, Potri.005G201700, Potri.005G206400, Potri.005G213900,
Potri.005G214800, Potri.005G215700, Potri.005G216700, Potri.005G220700, Potri.005G223600, Potri.005G224800, Potri.005G235200, Potri.005G242700, Potri.005G258500, Potri.006G007200, Potri.006G017000, Potri.006G017800, Potri.006G022700, Potri.006G024200, Potri.006G037400, Potri.006G043500, Potri.006G050300, Potri.006G061300, Potri.006G061400, Potri.006G068100, Potri.006G074000, Potri.006G080100, Potri.006G080900, Potri.006G088600, Potri.006G093500,
Potri.006G093600, Potri.006G096400, Potri.006G108600, Potri.006G125000, Potri.006G135400, Potri.006G141500, Potri.006G167500, Potri.006G173800, Potri.006G180300, Potri.006G199100, Potri.006G200000, Potri.006G200700, Potri.006G206900, Potri.006G220200, Potri.006G223900, Potri.006G226800, Potri.006G228500, Potri.006G233800, Potri.006G242300, Potri.006G242400, Potri.006G258000, Potri.006G271000, Potri.006G274500, Potri.007G019700, Potri.007G027600,
Potri.007G034000, Potri.007G034100, Potri.007G056600, Potri.007G070900, Potri.007G101000, Potri.007G121000, Potri.007G138400, Potri.007G140100, Potri.008G002700, Potri.008G031800, Potri.008G035600, Potri.008G042800, Potri.008G047600, Potri.008G051200, Potri.008G054700, Potri.008G066000, Potri.008G093400, Potri.008G098100, Potri.008G099600, Potri.008G126800, Potri.008G154200, Potri.008G176000, Potri.008G176700, Potri.008G181100, Potri.008G197800,
Potri.008G199200, Potri.008G214000, Potri.008G222800, Potri.008G222900, Potri.009G021400, Potri.009G024300, Potri.009G035400, Potri.009G041400, Potri.009G056100, Potri.009G069500, Potri.009G070100, Potri.009G074700, Potri.009G082200, Potri.009G091700, Potri.009G094200, Potri.009G124500, Potri.009G144100, Potri.009G154900, Potri.009G155100, Potri.009G156200, Potri.009G162600, Potri.009G164200, Potri.010G002600, Potri.010G004600, Potri.010G034600,
Potri.010G054900, Potri.010G056600, Potri.010G059400, Potri.010G060900, Potri.010G064800, Potri.010G066300, Potri.010G068400, Potri.010G073800, Potri.010G073900, Potri.010G106700, Potri.010G118200, Potri.010G127400, Potri.010G152500, Potri.010G184600, Potri.010G189100, Potri.010G189600, Potri.010G196200, Potri.010G200500, Potri.010G201900, Potri.010G202500, Potri.010G209400, Potri.010G210800, Potri.010G225800, Potri.010G246300, Potri.010G248300,
Potri.011G004600, Potri.011G004700, Potri.011G014200, Potri.011G014600, Potri.011G016000, Potri.011G016400, Potri.011G016600, Potri.011G016800, Potri.011G017600, Potri.011G018900, Potri.011G019800, Potri.011G020200, Potri.011G021400, Potri.011G025400, Potri.011G033400, Potri.011G035600, Potri.011G038200, Potri.011G052200, Potri.011G055500, Potri.011G061600, Potri.011G092000, Potri.011G097600, Potri.011G098800, Potri.011G099400, Potri.011G100600,
Potri.011G101100, Potri.011G111000, Potri.011G113000, Potri.011G113400, Potri.011G114000, Potri.011G131800, Potri.011G137600, Potri.011G153800, Potri.011G157500, Potri.011G157900, Potri.011G161600, Potri.012G013600, Potri.012G038300, Potri.012G042200, Potri.012G045000, Potri.012G045800, Potri.012G056000, Potri.012G067900, Potri.012G077600, Potri.012G087000, Potri.012G088800, Potri.012G117000, Potri.012G120600, Potri.012G120900, Potri.012G145100,
Potri.012G145400, Potri.013G009500, Potri.013G023200, Potri.013G024000, Potri.013G025900, Potri.013G039600, Potri.013G046500, Potri.013G079700, Potri.013G096600, Potri.013G098100, Potri.013G100800, Potri.013G133400, Potri.013G134500, Potri.013G137200, Potri.014G021200, Potri.014G031300, Potri.014G046900, Potri.014G048900, Potri.014G056600, Potri.014G080400, Potri.014G091100, Potri.014G102500, Potri.014G108100, Potri.014G140800, Potri.014G151200,
Potri.014G154700, Potri.014G172900, Potri.014G181400, Potri.014G189100, Potri.014G194200, Potri.015G011300, Potri.015G029700, Potri.015G030400, Potri.015G033800, Potri.015G048500, Potri.015G064500, Potri.015G070700, Potri.015G085900, Potri.015G086500, Potri.015G091800, Potri.015G092800, Potri.015G093100, Potri.015G099400, Potri.015G114900, Potri.015G116200, Potri.015G128400, Potri.015G139600, Potri.015G140500, Potri.016G001000, Potri.016G004900,
Potri.016G014600, Potri.016G018700, Potri.016G021300, Potri.016G040100, Potri.016G042700, Potri.016G066800, Potri.016G088400, Potri.016G101700, Potri.016G106400, Potri.016G118800, Potri.016G120100, Potri.017G000600, Potri.017G004100, Potri.017G034500, Potri.017G061700, Potri.017G062000, Potri.017G066400, Potri.017G068800, Potri.017G081500, Potri.017G082600, Potri.017G088600, Potri.017G089900, Potri.017G099900, Potri.017G132200, Potri.017G135600,
Potri.017G145000, Potri.017G146600, Potri.017G149000, Potri.018G005400, Potri.018G007800, Potri.018G022800, Potri.018G057100, Potri.018G057700, Potri.018G079700, Potri.018G110500, Potri.018G113700, Potri.018G136000, Potri.018G140200, Potri.019G022300, Potri.019G025600, Potri.019G041600, Potri.019G090700, Potri.019G101400, Potri.019G101700, Potri.019G106300, Potri.019G106400, Potri.019G107000, Potri.019G114500, Potri.019G115300, Potri.019G126700,
Potri.019G130400, Potri.019G131400, Potri.T005200, Potri.T014200, Potri.T026400, Potri.T035900, Potri.T037700, Potri.T039800, Potri.T041700, Potri.T046400, Potri.T069400, Potri.T075700, Potri.T090100, Potri.T110100, Potri.T117000, Potri.T120500, Potri.T126700, Potri.T165300, Potri.T170600, Potri.T173300, Potri.T176300, Potri.T176500, Potri.T180900
